Pyrimidine salvage in Leclercia adecarboxylata USDA-ARS-USMARC-60222

Genome GCF_001518835.1 (Gammaproteobacteria); 10 of 11 orthologous groups present.

- Cdd, Cytidine deaminase (COG0295; EC 3.5.4.5): APT61_RS07280 (WP_059307519.1, 294 aa)
  (1) cytidine + H2O + H(+) = uridine + NH4(+). (2) 2'-deoxycytidine + H2O + H(+) = 2'-deoxyuridine + NH4(+)
- SsnA, Cytosine deaminase (COG0402; EC 3.5.4.1): APT61_RS01860 (WP_032614778.1, 438 aa), APT61_RS05170 (WP_059307339.1, 462 aa)
  cytosine + H2O + H(+) = uracil + NH4(+)
- Upp, Uracil phosphoribosyltransferase (COG0035; EC 2.4.2.9): APT61_RS06150 (WP_032613066.1, 208 aa)
  UMP + diphosphate = 5-phospho-alpha-D-ribose 1-diphosphate + uracil
- Udk, Uridine kinase (COG0572; EC 2.7.1.48): APT61_RS07635 (WP_032612454.1, 213 aa)
  (1) uridine + ATP = UMP + ADP + H(+). (2) cytidine + ATP = CMP + ADP + H(+)
- DeoA, Thymidine phosphorylase (COG0213; EC 2.4.2.4): APT61_RS19150 (WP_032616412.1, 440 aa)
  thymidine + phosphate = 2-deoxy-alpha-D-ribose 1-phosphate + thymine
- NrdB, Ribonucleotide reductase beta subunit (COG0208; EC 1.17.4.1): APT61_RS05095 (WP_059307332.1, 319 aa), APT61_RS06985 (WP_032612723.1, 376 aa)
  a 2'-deoxyribonucleoside 5'-diphosphate + [thioredoxin]-disulfide + H2O = a ribonucleoside 5'-diphosphate + [thioredoxin]-dithiol
- NrdA, Ribonucleotide reductase alpha subunit (COG0209; EC 1.17.4.1): APT61_RS05100 (WP_059307333.1, 714 aa), APT61_RS06990 (WP_032612721.1, 761 aa)
  a 2'-deoxyribonucleoside 5'-diphosphate + [thioredoxin]-disulfide + H2O = a ribonucleoside 5'-diphosphate + [thioredoxin]-dithiol
- Tdk, Thymidine kinase (COG1435; EC 2.7.1.21): APT61_RS09385 (WP_032611276.1, 204 aa)
  thymidine + ATP = dTMP + ADP + H(+)
- Udp, Uridine phosphorylase (COG2820; EC 2.4.2.3): APT61_RS01060 (WP_032615104.1, 253 aa)
  uridine + phosphate = alpha-D-ribose 1-phosphate + uracil
- URH1, Pyrimidine-specific ribonucleoside hydrolase (COG1957; EC 3.2.2.8): APT61_RS16375 (WP_059308514.1, 311 aa)
  a pyrimidine ribonucleoside + H2O = a pyrimidine nucleobase + D-ribose
Not found in this genome: PyrR (COG2065)
